Organism: Donghicola tyrosinivorans. Proteins placed by automatic annotation (unreviewed entries).

Member: phenylacetate--CoA ligase (EC 6.2.1.30). Genes: CLV74_11340 (A0A2T0WHD7)
  2-phenylacetate + ATP + CoA = phenylacetyl-CoA + AMP + diphosphate [RHEA:20956]

Pathway: phenylacetate degradation (aromatic compound metabolism) in Donghicola tyrosinivorans.
